EMBL GEMs Labrenzia alba CECT 5095: Reactions with no subsystem
Organism: Labrenzia alba CECT 5095
18 reactions and 17 genes.

reaction | equation | compartment | EC | gene rule | PMID
ALAD_syn: L-alanine dehydrogenase | H+ + Nicotinamide adenine dinucleotide - reduced + Ammonium + Pyruvate → L-Alanine + H2O + Nicotinamide adenine dinucleotide | cytosol | 1.4.1.1 | WP_055116720.1 | -
Growth: Biomass reaction | 0.000215957 10-Formyltetrahydrofolate + 0.497466 L-Alanine + 0.000215957 S-Adenosyl-L-methionine + 0.286451 L-Arginine + 0.233442 L-Asparagine + 0.233442 L-Aspartate + 52.4155 ATP + 0.00504062 Calcium + 0.00504062 Chloride + 0.000557809 Coenzyme A + 9.68419e-05 Co2+ + 0.129292 CTP + 0.000686609 Cu2+ + 0.0886878 L-Cysteine + 0.0253397 DATP + 0.0261638 DCTP + 0.0261638 DGTP + 0.0253397 DTTP + 0.000215957 Flavin adenine dinucleotide oxidized + 0.00650293 Fe2+ + 0.00756142 Fe3+ + 0.254849 L-Glutamine + 0.254849 L-Glutamate + 0.59329 Glycine + 0.208303 GTP + 47.0666 H2O + 0.0917461 L-Histidine + 0.281354 L-Isoleucine + 0.189029 Potassium + 0.436303 L-Leucine + 0.332324 L-Lysine + 0.148832 L-Methionine + 0.00840103 Magnesium + 0.000215957 5,10-Methylenetetrahydrofolate + 0.000669178 Mn2+ + 9.68419e-05 Menaquinol 8 + 0.00177318 Nicotinamide adenine dinucleotide + 0.000432883 Nicotinamide adenine dinucleotide phosphate + 0.179414 L-Phenylalanine + 0.214074 L-Proline + 0.000215957 Pyridoxal 5'-phosphate + 0.000215957 Riboflavin + 0.208977 L-Serine + 0.004201 Sulfate + 0.000215957 5,6,7,8-Tetrahydrofolate + 0.000215957 Thiamine diphosphate + 0.245675 L-Threonine + 0.0550478 L-Tryptophan + 0.133541 L-Tyrosine + 0.0968419 Undecaprenyl-diphospho-N-acetylmuramoyl-(N-acetylglucosamine)-L-ala-D-glu-meso-2,6-diaminopimeloyl-D-ala-D-ala + 0.139553 UTP + 0.409798 L-Valine + 0.000330231 Zinc → 52.2462 ADP + 52.2462 H+ + 52.242 Phosphate + 0.749462 Diphosphate | cytosol | - | - | -
ALCD3: Alcohol dehydrogenase (propanol) | Nicotinamide adenine dinucleotide + 1-Propanol ⇌ H+ + Nicotinamide adenine dinucleotide - reduced + Propanal | cytosol | 1.1.1.202 | ACO6TI_RS31960 [WP_055113544_1] or WP_055119077.1 | -
CYSS2 | O-Acetyl-L-serine + Thiosulfate → Acetate + S-Sulfo-L-cysteine | cytosol | 2.5.1.47 | WP_082442813.1 | -
SCYSSL_1: SCYSSL | 2 Reduced glutathione + S-Sulfo-L-cysteine ⇌ L-Cysteine + Oxidized glutathione + H+ + Sulfite | cytosol | - | - | -
CYSLY3: Cysteine lyase (nadph) | L-Cysteine + H+ + Nicotinamide adenine dinucleotide phosphate - reduced → L-Alanine + Hydrogen sulfide + Nicotinamide adenine dinucleotide phosphate | cytosol | - | WP_055118706.1 | -
SHSL1_1: O succinylhomoserine lyase  L cysteine | L-Cysteine + O-Succinyl-L-homoserine → H+ + Succinate + L Cystathionine | cytosol | - | WP_055113362.1 | -
CYSTGL_1: Cystathionine g lyase | H2O + L Cystathionine → 2-Oxobutanoate + L-Cysteine + Ammonium | cytosol | - | WP_055118312.1 | -
ECOAH5_2: 3 hydroxyacyl CoA dehydratase  3 hydroxydodecanoyl CoA | (S)-3-Hydroxydodecanoyl-CoA ⇌ H2O + Trans Dodec 2 enoyl CoA | cytosol | - | WP_055117643.1 | -
GRXR: Glutaredoxin reductase | Glutaredoxin (oxidized) + 2 Reduced glutathione → Glutaredoxin (reduced) + Oxidized glutathione | cytosol | 1.8.4.2 | grxC [WP_029062451_1] or grxD [WP_055116396_1] | -
HACD1_2: 3 hydroxyacyl CoA dehydrogenase  acetoacetyl CoA | Acetoacetyl-CoA + H+ + Nicotinamide adenine dinucleotide - reduced ⇌ Nicotinamide adenine dinucleotide + S 3 Hydroxybutyryl CoA | cytosol | - | ACO6TI_RS04285 [WP_055115651_1] | -
ECOAH1_2: 3 hydroxyacyl CoA dehydratase  3 hydroxybutanoyl CoA | S 3 Hydroxybutyryl CoA ⇌ Crotonoyl-CoA + H2O | cytosol | - | WP_055117643.1 | -
HMGCOASi: Hydroxymethylglutaryl CoA synthase (ir) | Acetoacetyl-CoA + Acetyl-CoA + H2O → Coenzyme A + H+ + Hydroxymethylglutaryl CoA | cytosol | 2.3.3.10 | WP_055112016.1 | -
ICH: IMP cyclohydrolase | 5-Formamido-1-(5-phospho-D-ribosyl)imidazole-4-carboxamide → H2O + IMP | cytosol | 3.5.4.10 | WP_055115175.1 | -
PGK_1: Phosphoglycerate kinase | 3-Phospho-D-glyceroyl phosphate + ADP ⇌ 3-Phospho-D-glycerate + ATP | cytosol | - | WP_055113852.1 | -
PGM_1: Phosphoglycerate mutase | 3-Phospho-D-glycerate ⇌ D-Glycerate 2-phosphate | cytosol | 5.4.2.12 | WP_055115994.1 | -
SDPTAi: Succinyldiaminopimelate transaminase | L-Glutamate + N-Succinyl-2-L-amino-6-oxoheptanedioate → 2-Oxoglutarate + N-Succinyl-LL-2,6-diaminoheptanedioate | cytosol | 2.6.1.17 | WP_055111458.1 | -
XYLI2i: Xylose isomerase | D-Fructose → D-Glucose | cytosol | 5.3.1.5 | xylA [WP_055391571_1] | -

Genes: WP_055116720.1, ACO6TI_RS31960, WP_055119077.1, WP_055118706.1, WP_082442813.1, WP_055118312.1, WP_055117643.1, grxC, grxD, ACO6TI_RS04285, WP_055112016.1, WP_055115175.1, WP_055113852.1, WP_055115994.1, WP_055111458.1, WP_055113362.1, xylA